Central Metabolism in Pontibacter akesuensis AKS 1T
Subsystem of EMBL GEMs Pontibacter akesuensis AKS 1T, a genome-scale metabolic model of Pontibacter akesuensis AKS 1T. It holds 4 reactions and 7 genes.
The model file names no subsystems; reactions are grouped by the subsystem or pathway that their identifiers have in BiGG, VMH, KEGG or MetaCyc, so a group may be only a fragment of its pathway.

1. Gamma-hydroxybutyrate dehydrogenase (NADPH), EC 1.1.1.-, 1.1.1.
   H+ + NADPH + Succinic semialdehyde ⇌ Gamma-hydroxybutyrate + NADP+  (cytosol)
   Genes: WP_068838239.1

2. Inositol 2-dehydrogenase, EC 1.1.1.18
   Myo-Inositol + NAD+ → H+ + NADH + 2-Inosose  (cytosol)
   Genes: WP_068836768.1

3. 3-oxoacid CoA-transferase (Succinyl-CoA: acetoacetate), EC 2.8.3.5
   Acetoacetate + Succinyl-CoA → Acetoacetyl-CoA + Succinate  (cytosol)
   Genes: WP_068839828.1 or WP_068839829.1 or (WP_068839828.1 and WP_068839829.1)

4. Fumarate reductase / succinate dehydrogenase (irreversible) (periplasmic, membrane potential dissipating)
   Menaquinone 8 [cytosol] + Succinate [cytosol] + 2 H+ [periplasm] → Fumarate [cytosol] + 2 H+ [cytosol] + Menaquinol 8 [cytosol]
   Genes: WP_068836636.1 and WP_068836637.1 and WP_068836638.1

Genes: WP_068836636.1, WP_068836637.1, WP_068836638.1, WP_068838239.1, WP_068836768.1, WP_068839828.1, WP_068839829.1